Galactose metabolism in Selenomonadaceae bacterium UBA2829 (metagenomic species pangenome msp_0994)
Subsystem of Gut microbiome atlas model msp_0994, a genome-scale metabolic model of Selenomonadaceae bacterium UBA2829 (metagenomic species pangenome msp_0994). It holds 19 reactions.
The model file names no subsystems; reactions are grouped by the subsystem or pathway that their identifiers have in BiGG, VMH, KEGG or MetaCyc, so a group may be only a fragment of its pathway.

1. UDPglucose 4-epimerase (rxn00214), EC 5.1.3.2
   UDP-glucose <=> UDP-galactose  (cytosol)

2. UDP-D-galactopyranose furanomutase (rxn00358), EC 5.4.99.9
   UDP-galactose <=> UDP-D-galacto-1,4-furanose  (cytosol)

3. UDPglucose:alpha-D-galactose-1-phosphate uridylyltransferase (rxn00701), EC 2.7.7.12
   UDP-glucose + D-Galactose 1-phosphate <=> UDP-galactose + Glucose-1-phosphate  (cytosol)

4. Galactosylglycerol galactohydrolase (rxn00819), EC 3.2.1.22
   H2O + Galactosylglycerol => Glycerol + Galactose  (cytosol)

5. ATP:D-galactose 1-phosphotransferase (rxn00808), EC 2.7.1.6
   ATP + Galactose => ADP + D-Galactose 1-phosphate  (cytosol)

6. 1-alpha-D-Galactosyl-myo-inositol galactohydrolase (rxn00890), EC 3.2.1.22
   H2O + Galactinol => Galactose + L-Inositol  (cytosol)

7. Epimelibiose galactohydrolase (rxn00977), EC 3.2.1.22
   H2O + Epimelibiose => Galactose + D-Mannose  (cytosol)

8. Melibiitol galactohydrolase (rxn02093), EC 3.2.1.22
   H2O + Melibiitol => Galactose + Sorbitol  (cytosol)

9. ATP:D-tagatose-6-phosphate 1-phosphotransferase (rxn02314), EC 2.7.1.11, 2.7.1.144, 2.7.1.145, 2.7.1.56
   ATP + D-Tagatose 6-phosphate => ADP + D-Tagatose 1,6-biphosphate  (cytosol)

10. ITP:D-Tagatose 6-phosphate 1-phosphotransferase (rxn02317), EC 2.7.1.11
   ITP + D-Tagatose 6-phosphate <=> IDP + D-Tagatose 1,6-biphosphate  (cytosol)

11. CTP:D-Tagatose 6-phosphate 1-phosphotransferase (rxn02315), EC 2.7.1.11
   CTP + D-Tagatose 6-phosphate => CDP + D-Tagatose 1,6-biphosphate  (cytosol)

12. UTP:D-Tagatose 6-phosphate 1-phosphotransferase (rxn02316), EC 2.7.1.11
   UTP + D-Tagatose 6-phosphate => UDP + D-Tagatose 1,6-biphosphate  (cytosol)

13. a-galactosidase (stachyose) (rxn02596), EC 3.2.1.22
   H2O + Stachyose => Galactose + Melitose  (cytosol)

14. Raffinose galactohydrolase (rxn00818), EC 3.2.1.22
   H2O + Melitose => Sucrose + Galactose  (cytosol)

15. alpha-D-Glucoside glucohydrolase (rxn00575), EC 3.2.1.20, 3.2.1.26, 3.2.1.48
   H2O + Sucrose => D-Glucose + D-Fructose  (cytosol)

16. Raffinose fructohydrolase (rxn01737), EC 3.2.1.26
   H2O + Melitose => D-Fructose + Melibiose  (cytosol)

17. alpha-D-Glucoside glucohydrolase (rxn00817), EC 3.2.1.20, 3.2.1.22
   H2O + Melibiose => D-Glucose + Galactose  (cytosol)

18. Stachyose fructohydrolase (rxn02597), EC 3.2.1.26
   H2O + Stachyose => D-Fructose + Manninotriose  (cytosol)

19. rxn03838, EC 3.2.1.22
   H2O + Manninotriose => Galactose + Melibiose  (cytosol)